# Methane metabolism - Bordetella pseudohinzii
KEGG pathway bpdz00680
Organism: Bordetella pseudohinzii (Prokaryotes > Bacteria > Betaproteobacteria > Bordetella)
The steps and any description are KEGG's general ones. This genome's genes are matched to them by orthology.
Class: Metabolism > Energy metabolism

Methane is metabolized principally by methanotrophs and methanogens in the global carbon cycle. Methanotrophs consume methane as the only source of carbon, while methanogens produce methane as a metabolic byproduct. Methylotrophs, which are microorganisms that can obtain energy for growth by oxidizing one-carbon compounds, such as methanol and methane, are situated between methanotrophs and methanogens. Methanogens can obtain energy for growth by converting a limited number of substrates to methane under anaerobic conditions. Three types of methanogenic pathways are known: CO2 to methane, methanol to methane, and acetate to methane. Methanogens use 2-mercaptoethanesulfonate (CoM; coenzyme M) as the terminal methyl carrier in methanogenesis and have four enzymes for CoM biosynthesis. Coenzyme B-Coenzyme M heterodisulfide reductase (Hdr), requiring for the final reaction steps of methanogenic pathway, is divided into two types: cytoplasmic HdrABC in most methanogens and membrane-bound HdrED in Methanosarcina species. In methanotrophs and methyltrophs methane is oxidized to form formaldehyde, which is at the diverging point for further oxidation to CO2 for energy source and assimilation for biosynthesis. There are three pathways that convert formaldehyde to C2 or C3 compounds: serine pathway, ribulose monophosphate pathway, and xylulose monophosphate pathway. The first two pathways are found in prokaryotes and the third is found in yeast. As a special case of methylotrophs, various amines can be used as carbon sources in trimethylamine metabolism.

Serine biosynthesis, glycerate-3P => serine (module M00020, complete in this genome):
1. 3-Phospho-D-glycerate => 3-Phosphonooxypyruvate. 3-Phospho-D-glycerate + NAD+ <=> 3-Phosphonooxypyruvate + NADH + H+ (R01513, EC 1.1.1.95). Catalysed by D-3-phosphoglycerate dehydrogenase / 2-oxoglutarate reductase: BBN53_01995, BBN53_09745, BBN53_14475, BBN53_18720.
2. 3-Phosphonooxypyruvate => O-Phospho-L-serine. O-Phospho-L-serine + 2-Oxoglutarate <=> 3-Phosphonooxypyruvate + L-Glutamate (R04173, EC 2.6.1.52). Catalysed by phosphoserine aminotransferase: BBN53_06615.
3. O-Phospho-L-serine => L-Serine. O-Phospho-L-serine + H2O <=> L-Serine + Orthophosphate (R00582, EC 3.1.3.3). Catalysed by phosphoserine phosphatase: BBN53_05640, BBN53_18780.

Formaldehyde assimilation, serine pathway (module M00346, partly present):
1. Glycine => L-Serine. 5,10-Methylenetetrahydrofolate + Glycine + H2O <=> Tetrahydrofolate + L-Serine (R00945, EC 2.1.2.1). Catalysed by glycine hydroxymethyltransferase: glyA (BBN53_02750).
2. L-Serine => Hydroxypyruvate. L-Serine + Glyoxylate <=> Hydroxypyruvate + Glycine (R00588, EC 2.6.1.45). Catalysed by alanine-glyoxylate transaminase / serine-glyoxylate transaminase / serine-pyruvate transaminase: BBN53_17320.
3. Hydroxypyruvate => D-Glycerate. Reaction R01388. No gene is listed for this step.
4. D-Glycerate => 2-Phospho-D-glycerate. Reaction R08572. No gene is listed for this step.
5. 2-Phospho-D-glycerate <=> Phosphoenolpyruvate. 2-Phospho-D-glycerate <=> Phosphoenolpyruvate + H2O (R00658, EC 4.2.1.11). Catalysed by enolase 1/2/3: BBN53_06185.
6. Phosphoenolpyruvate => Oxaloacetate. Orthophosphate + Oxaloacetate <=> H2O + Phosphoenolpyruvate + CO2 (R00345, EC 4.1.1.31). Catalysed by phosphoenolpyruvate carboxylase: BBN53_19060.
7. Oxaloacetate => (S)-Malate. (S)-Malate + NAD+ <=> Oxaloacetate + NADH + H+ (R00342, EC 1.1.1.37). Catalysed by malate dehydrogenase: BBN53_06255.
8. (S)-Malate => L-Malyl-CoA. Reaction R01256. No gene is listed for this step.
9. L-Malyl-CoA => Glyoxylate. Reaction R00473. No gene is listed for this step.
10. Glyoxylate => Glycine. Reaction R00588 (BBN53_17320), as in step 2 of module M00346.

Formaldehyde assimilation, ribulose monophosphate pathway (module M00345, partly present):
1. D-Ribulose 5-phosphate + Formaldehyde <=> D-arabino-Hex-3-ulose 6-phosphate (R05338, EC 4.1.2.43). Catalysed by 3-hexulose-6-phosphate synthase / 6-phospho-3-hexuloisomerase: BBN53_16310.
2. D-arabino-Hex-3-ulose 6-phosphate <=> D-Fructose 6-phosphate (R05339, EC 5.3.1.27). Catalysed by 3-hexulose-6-phosphate synthase / 6-phospho-3-hexuloisomerase: BBN53_16310.
3. D-Fructose 6-phosphate => D-Fructose 1,6-bisphosphate. Reaction R00756. No gene is listed for this step.
4. D-Fructose 1,6-bisphosphate <=> D-Glyceraldehyde 3-phosphate. D-Fructose 1,6-bisphosphate <=> Glycerone phosphate + D-Glyceraldehyde 3-phosphate (R01068, EC 4.1.2.13). Catalysed by fructose-bisphosphate aldolase, class II: BBN53_14135.

Further reactions:
  Acetate <=> Acetyl phosphate. ATP + Acetate <=> ADP + Acetyl phosphate (R00315, EC 2.7.2.1). Catalysed by acetate kinase: BBN53_14335.
  Acetyl phosphate <=> Acetyl-CoA. Acetyl-CoA + Orthophosphate <=> CoA + Acetyl phosphate (R00230, EC 2.3.1.8). Catalysed by phosphate acetyltransferase: BBN53_14330.
  Acetate <=> Acetyl-CoA. ATP + Acetate + CoA <=> AMP + Diphosphate + Acetyl-CoA (R00235, EC 6.2.1.1). Catalysed by acetyl-CoA synthetase: BBN53_09585, BBN53_06085, BBN53_06210.
  (2R)-3-Sulfolactate => 3-Sulfopyruvate. (2R)-3-Sulfolactate + NAD+ <=> 3-Sulfopyruvate + NADH + H+ (R07136, EC 1.1.1.37). Catalysed by malate dehydrogenase: BBN53_06255.
  D-Fructose 1,6-bisphosphate => D-Fructose 6-phosphate. D-Fructose 1,6-bisphosphate + H2O <=> D-Fructose 6-phosphate + Orthophosphate (R00762, EC 3.1.3.11). Catalysed by fructose-1,6-bisphosphatase I: BBN53_07445.
  L-Serine => 5,10-Methylenetetrahydromethanopterin. L-Serine + 5,6,7,8-Tetrahydromethanopterin <=> 5,10-Methylenetetrahydromethanopterin + Glycine + H2O (R09099, EC 2.1.2.1). Catalysed by glycine hydroxymethyltransferase: glyA.
  2-Phospho-D-glycerate <=> 3-Phospho-D-glycerate (R01518, EC 5.4.2.11). Catalysed by 2,3-bisphosphoglycerate-dependent phosphoglycerate mutase: gpmA (BBN53_19300); 2,3-bisphosphoglycerate-dependent phosphoglycerate mutase: BBN53_13950.
  Formate => CO2. Formate + NAD+ <=> H+ + CO2 + NADH (R00519, EC 1.17.1.9). Catalysed by formate dehydrogenase major subunit: BBN53_01270, BBN53_01275, BBN53_15185; formate dehydrogenase iron-sulfur subunit: BBN53_01280, BBN53_15180; formate dehydrogenase subunit delta: BBN53_15195; formate dehydrogenase subunit gamma: BBN53_01285, BBN53_15175.
  Pyruvate => Phosphoenolpyruvate. ATP + Pyruvate + H2O <=> AMP + Phosphoenolpyruvate + Orthophosphate (R00199, EC 2.7.9.2). Catalysed by pyruvate, water dikinase: BBN53_09120.
  S-(Hydroxymethyl)glutathione => S-Formylglutathione. S-(Hydroxymethyl)glutathione + NAD+ <=> S-Formylglutathione + NADH + H+ (R06983, EC 1.1.1.284). Catalysed by S-(hydroxymethyl)glutathione dehydrogenase / alcohol dehydrogenase: BBN53_00755.
  S-Formylglutathione => Formate. S-Formylglutathione + H2O <=> Formate + Glutathione (R00527, EC 3.1.2.12). Catalysed by S-formylglutathione hydrolase: BBN53_00760.

Compounds on the reference map, across all species:
CO2; Pyruvate; Acetyl-CoA; Acetate; Oxaloacetate; Glycine; Glyoxylate; Formate; L-Serine; Formaldehyde; Phosphoenolpyruvate; L-Tyrosine; D-Fructose 6-phosphate; Tetrahydrofolate; Glycerone phosphate; D-Glyceraldehyde 3-phosphate; Methanol; 5,10-Methylenetetrahydrofolate; (S)-Malate; Hydroxypyruvate; Glycerone; 3-Phospho-D-glycerate; D-Ribulose 5-phosphate; Methylamine; Acetyl phosphate; D-Xylulose 5-phosphate; CO; D-Glycerate; 2-Oxoadipate; D-Fructose 1,6-bisphosphate; Tyramine; Dimethylamine; Trimethylamine; Sulfoacetaldehyde; 2-Phospho-D-glycerate; Methanofuran; Coenzyme F420; Formylmethanofuran; O-Phospho-L-serine; S-Formylglutathione; N-Methyl-L-glutamate; Reduced coenzyme F420; Trimethylamine N-oxide; 5,6,7,8-Tetrahydromethanopterin; 5-Formyl-5,6,7,8-tetrahydromethanopterin; Methane; 3-Phosphonooxypyruvate; Coenzyme M; 2-(Methylthio)ethanesulfonate; 5,10-Methenyltetrahydromethanopterin; L-Malyl-CoA; 5,10-Methylenetetrahydromethanopterin; 5-Methyl-5,6,7,8-tetrahydromethanopterin; Coenzyme B; 5-Amino-6-(1-D-ribitylamino)uracil; Coenzyme M 7-mercaptoheptanoylthreonine-phosphate heterodisulfide; 3-Sulfopyruvate; D-arabino-Hex-3-ulose 6-phosphate; (2R)-O-Phospho-3-sulfolactate; (2R)-3-Sulfolactate; S-(Hydroxymethyl)glutathione; (R)-(Homo)2-citrate; 2-Oxopimelate; 2-Oxosuberate; 7-Oxoheptanoic acid; 7-Mercaptoheptanoic acid; 7-Mercaptoheptanoylthreonine; (-)-threo-Iso(homo)2-citrate; (R)-(Homo)3-citrate; (-)-threo-Iso(homo)3-citrate; 5-Methyl-H4SPT; Tetrahydrosarcinapterin; Coenzyme F420-3; Coenzyme F420-1; Coenzyme F420-0; 7,8-Didemethyl-8-hydroxy-5-deazariboflavin; (2S)-Lactyl-2-diphospho-5'-guanosine; (2S)-2-Phospholactate; cis-(Homo)2-aconitate; cis-(Homo)3-aconitate; gamma-Glutamyltyramine; (5-Formylfuran-3-yl)methyl phosphate; [5-(Aminomethyl)furan-3-yl]methyl phosphate; [5-(Aminomethyl)furan-3-yl]methyl diphosphate; (4-{4-[2-(gamma-L-Glutamylamino)ethyl]phenoxymethyl}furan-2-yl)methanamine; 5-Amino-5-(4-hydroxybenzyl)-6-(D-ribitylimino)-5,6-dihydrouracil; Dehydro coenzyme F420-0; Enolpyruvoyl-2-diphospho-5'-guanosine

Modules complete in this genome:
  Serine biosynthesis, glycerate-3P => serine (M00020)

Related pathways:
  Glycolysis / Gluconeogenesis; Pentose phosphate pathway; Glycine, serine and threonine metabolism; Lysine biosynthesis; Glyoxylate and dicarboxylate metabolism; Other carbon fixation pathways; Riboflavin metabolism; Folate biosynthesis; Nitrogen metabolism; Sulfur metabolism
